# Steroid degradation - Cognaticolwellia beringensis
KEGG pathway cber00984
Organism: Cognaticolwellia beringensis (Prokaryotes > Bacteria > other Gammaproteobacteria > Cognaticolwellia)
The steps and any description are KEGG's general ones. This genome's genes are matched to them by orthology.
Class: Metabolism > Xenobiotics biodegradation and metabolism

Reactions
  Androstenedione => Androsta-1,4-diene-3,17-dione. Androstenedione + Acceptor <=> Androsta-1,4-diene-3,17-dione + Reduced acceptor (R09884, EC 1.3.99.4). Catalysed by 3-oxosteroid 1-dehydrogenase: B5D82_11305.
  Androsta-1,4-diene-3,17-dione => 9alpha-Hydroxyandrosta-1,4-diene-3,17-dione. Androsta-1,4-diene-3,17-dione + 2 Reduced ferredoxin + 2 H+ + Oxygen <=> 9alpha-Hydroxyandrosta-1,4-diene-3,17-dione + 2 Oxidized ferredoxin + H2O (R09860, EC 1.14.15.30). Catalysed by 3-ketosteroid 9alpha-monooxygenase subunit A: B5D82_11285; 3-ketosteroid 9alpha-monooxygenase subunit B: B5D82_11010.
  3-Hydroxy-9,10-secoandrosta-1,3,5(10)-triene-9,17-dione => 3,4-Dihydroxy-9,10-secoandrosta-1,3,5(10)-triene-9,17-dione. 3-Hydroxy-9,10-secoandrosta-1,3,5(10)-triene-9,17-dione + Reduced FMN + Oxygen <=> 3,4-Dihydroxy-9,10-secoandrosta-1,3,5(10)-triene-9,17-dione + FMN + H2O (R09819, EC 1.14.14.12). Catalysed by 3-hydroxy-9,10-secoandrosta-1,3,5(10)-triene-9,17-dione monooxygenase: B5D82_11005; 3-hydroxy-9,10-secoandrosta-1,3,5(10)-triene-9,17-dione monooxygenase reductase component: B5D82_11275.
  3,4-Dihydroxy-9,10-secoandrosta-1,3,5(10)-triene-9,17-dione => 3-Hydroxy-5,9,17-trioxo-4,5:9,10-disecoandrosta-1(10),2-dien-4-oate. 3,4-Dihydroxy-9,10-secoandrosta-1,3,5(10)-triene-9,17-dione + Oxygen <=> 3-Hydroxy-5,9,17-trioxo-4,5:9,10-disecoandrosta-1(10),2-dien-4-oate (R04597, EC 1.13.11.25). Catalysed by 3,4-dihydroxy-9,10-secoandrosta-1,3,5(10)-triene-9,17-dione 4,5-dioxygenase: B5D82_11140.
  3-Hydroxy-5,9,17-trioxo-4,5:9,10-disecoandrosta-1(10),2-dien-4-oate => 3-[(3aS,4S,7aS)-7a-Methyl-1,5-dioxo-octahydro-1H-inden-4-yl]propanoate. 3-Hydroxy-5,9,17-trioxo-4,5:9,10-disecoandrosta-1(10),2-dien-4-oate + H2O <=> 3-[(3aS,4S,7aS)-7a-Methyl-1,5-dioxo-octahydro-1H-inden-4-yl]propanoate + (2Z,4Z)-2-Hydroxyhexa-2,4-dienoate (R09883, EC 3.7.1.17). Catalysed by 4,5:9,10-diseco-3-hydroxy-5,9,17-trioxoandrosta-1(10),2-diene-4-oate hydrolase: B5D82_11110.
  3-[(3aS,4S,7aS)-7a-Methyl-1,5-dioxo-octahydro-1H-inden-4-yl]propanoate => 3-[(3aS,4S,7aS)-7a-Methyl-1,5-dioxo-octahydro-1H-inden-4-yl]propanoyl-CoA. ATP + 3-[(3aS,4S,7aS)-7a-Methyl-1,5-dioxo-octahydro-1H-inden-4-yl]propanoate + CoA <=> AMP + Diphosphate + 3-[(3aS,4S,7aS)-7a-Methyl-1,5-dioxo-octahydro-1H-inden-4-yl]propanoyl-CoA (R10769, EC 6.2.1.41). Catalysed by HIP---CoA ligase: B5D82_11310.
  Testosterone => Androstenedione. Testosterone + NAD+ <=> Androstenedione + NADH + H+ (R01836, EC 1.1.1.51). Catalysed by 3(or 17)beta-hydroxysteroid dehydrogenase: B5D82_11215.
  Testosterone => Androstenedione. Testosterone + NADP+ <=> Androstenedione + NADPH + H+ (R01838, EC 1.1.1.51). Catalysed by 3(or 17)beta-hydroxysteroid dehydrogenase: B5D82_11215.
  Epiandrosterone => 5alpha-Androstane-3,17-dione. Epiandrosterone + NAD+ <=> 5alpha-Androstane-3,17-dione + NADH + H+ (R09956, EC 1.1.1.51). Catalysed by 3(or 17)beta-hydroxysteroid dehydrogenase: B5D82_11215.
  5alpha-Androstane-3,17-dione => Androstenedione. 5alpha-Androstane-3,17-dione + Acceptor <=> Androstenedione + Reduced acceptor (R01834, EC 1.3.99.5). Catalysed by 3-oxo-5alpha-steroid 4-dehydrogenase: B5D82_11210.
  Dehydroepiandrosterone => 5-Androstene-3,17-dione. Dehydroepiandrosterone + NAD+ <=> 5-Androstene-3,17-dione + NADH + H+ (R09957, EC 1.1.1.51). Catalysed by 3(or 17)beta-hydroxysteroid dehydrogenase: B5D82_11215.
  5-Androstene-3,17-dione <=> Androstenedione (R09955, EC 5.3.3.1). Catalysed by steroid Delta-isomerase: B5D82_11220.
